NAD metabolism in Weissella paramesenteroides ATCC 33313
Subsystem of AGORA2 Weissella paramesenteroides ATCC 33313, a genome-scale metabolic model of Weissella paramesenteroides ATCC 33313, version 2.01. It holds 7 reactions and 5 genes.

1. NAD Kinase (NADK), EC 2.7.1.23
   ATP + NAD+ → ADP + H+ + NADP+  (cytosol)
   Genes: 585506.3.peg.7

2. NAD kinase (dTTP) (NADK2), EC 2.7.1.23
   dTTP + NAD+ → dTDP + H+ + NADP+  (cytosol)
   Genes: 585506.3.peg.7

3. nicotinamide-nucleotide adenylyltransferase (NMNAT), EC 2.7.7.1, 2.7.7.18
   ATP + H+ + NMN → NAD+ + Diphosphate  (cytosol)

4. nicotinamidase (NNAM), EC 3.5.1.19
   H2O + Nicotinamide → Nicotinate + Ammonium  (cytosol)
   Genes: 585506.3.peg.341

5. NAPRTase (NAPRT), EC 2.4.2.11
   H+ + Nicotinate + 5-Phospho-alpha-D-ribose 1-diphosphate → Nicotinate D-ribonucleotide + Diphosphate  (cytosol)
   Genes: 585506.3.peg.785

6. Nicotinate-Nucleotide Adenylyltransferase (NNATr), EC 2.7.7.1, 2.7.7.18
   ATP + H+ + Nicotinate D-ribonucleotide → Deamino-NAD+ + Diphosphate  (cytosol)
   Genes: 585506.3.588.peg

7. NAD synthase (nh3) (NADS1), EC 6.3.1.5, 6.3.5.1
   ATP + Deamino-NAD+ + Ammonium → AMP + H+ + NAD+ + Diphosphate  (cytosol)
   Genes: 585506.3.784.peg